L-histidine biosynthesis in Eubacterium coprostanoligenes

Class: Amino-acid biosynthesis. Proteins placed by automatic annotation (unreviewed entries).

Sub-pathway: L-histidine from 5-phospho-alpha-D-ribose 1-diphosphate
Step 1 of 9: ATP phosphoribosyltransferase (EC 2.4.2.17). Genes: hisZ (SAMN02745114_00506, A0A1T4KK83)
  1-(5-phospho-beta-D-ribosyl)-ATP + diphosphate = 5-phospho-alpha-D-ribose 1-diphosphate + ATP [RHEA:18473]
Step 2 of 9: phosphoribosyl-ATP diphosphatase (EC 3.6.1.31). Genes: hisE (SAMN02745114_00511, A0A1T4KKI0)
  1-(5-phospho-beta-D-ribosyl)-ATP + H2O = 1-(5-phospho-beta-D-ribosyl)-5'-AMP + diphosphate + H(+) [RHEA:22828]
Step 3 of 9: phosphoribosyl-AMP cyclohydrolase (EC 3.5.4.19); phosphoribosyl-ATP diphosphatase (EC 3.6.1.31). Genes: hisI (SAMN02745114_00510, A0A1T4KKG3)
  1-(5-phospho-beta-D-ribosyl)-5'-AMP + H2O = 1-(5-phospho-beta-D-ribosyl)-5-[(5-phospho-beta-D-ribosylamino)methylideneamino]imidazole-4-carboxamide [RHEA:20049]
  1-(5-phospho-beta-D-ribosyl)-ATP + H2O = 1-(5-phospho-beta-D-ribosyl)-5'-AMP + diphosphate + H(+) [RHEA:22828]
Step 4 of 9: 1-(5-phosphoribosyl)-5-[(5-phosphoribosylamino)methylideneamino]imidazole-4-carboxamide isomerase (EC 5.3.1.16). Genes: hisA (SAMN02745114_00509, A0A1T4KKE5)
  1-(5-phospho-beta-D-ribosyl)-5-[(5-phospho-beta-D-ribosylamino)methylideneamino]imidazole-4-carboxamide = 5-[(5-phospho-1-deoxy-D-ribulos-1-ylimino)methylamino]-1-(5-phospho-beta-D-ribosyl)imidazole-4-carboxamide [RHEA:15469]
Step 5 of 9: imidazole glycerol-phosphate synthase (EC 4.3.2.10). Genes: hisF (SAMN02745114_01348, A0A1T4MRD9)
  5-[(5-phospho-1-deoxy-D-ribulos-1-ylimino)methylamino]-1-(5-phospho-beta-D-ribosyl)imidazole-4-carboxamide + L-glutamine = D-erythro-1-(imidazol-4-yl)glycerol 3-phosphate + 5-amino-1-(5-phospho-beta-D-ribosyl)imidazole-4-carboxamide + L-glutamate + H(+) [RHEA:24793]
Step 5 of 9: imidazole glycerol-phosphate synthase (EC 4.3.2.10); glutaminase (EC 3.5.1.2). Genes: hisH (SAMN02745114_01347, A0A1T4MRC1)
  5-[(5-phospho-1-deoxy-D-ribulos-1-ylimino)methylamino]-1-(5-phospho-beta-D-ribosyl)imidazole-4-carboxamide + L-glutamine = D-erythro-1-(imidazol-4-yl)glycerol 3-phosphate + 5-amino-1-(5-phospho-beta-D-ribosyl)imidazole-4-carboxamide + L-glutamate + H(+) [RHEA:24793]
  L-glutamine + H2O = L-glutamate + NH4(+) [RHEA:15889]
Step 6 of 9: imidazoleglycerol-phosphate dehydratase (EC 4.2.1.19). Genes: hisB (SAMN02745114_00508, A0A1T4KKF8)
  D-erythro-1-(imidazol-4-yl)glycerol 3-phosphate = 3-(imidazol-4-yl)-2-oxopropyl phosphate + H2O [RHEA:11040]
Step 7 of 9: histidinol-phosphate transaminase (EC 2.6.1.9). Genes: hisC (SAMN02745114_01081, A0A1T4LZS0)
  L-histidinol phosphate + 2-oxoglutarate = 3-(imidazol-4-yl)-2-oxopropyl phosphate + L-glutamate [RHEA:23744]
Step 8 of 9: histidinol-phosphatase (EC 3.1.3.15). Genes: SAMN02745114_00395 (A0A1T4KBI3), SAMN02745114_00992 (A0A1T4LRW7)
  L-histidinol phosphate + H2O = L-histidinol + phosphate [RHEA:14465]
Step 9 of 9: histidinol dehydrogenase (EC 1.1.1.23). Genes: hisD (SAMN02745114_00507, A0A1T4KKA5)
  L-histidinol + 2 NAD(+) + H2O = L-histidine + 2 NADH + 3 H(+) [RHEA:20641]
